Organism: Microvenator marinus V1718, genome GCF_007993755.1 (Myxococcota); 8 of 16 orthologous groups of one pathway present.

- RpoA, DNA-directed RNA polymerase, alpha subunit/40 kD subunit (COG0202): FRD01_RS16440 (WP_146961548.1, 332 aa)
- RpoB, DNA-directed RNA polymerase, beta subunit/140 kD subunit (COG0085): FRD01_RS19815 (WP_249755769.1, 1403 aa)
- RpoC, DNA-directed RNA polymerase, beta' subunit/160 kD subunit (COG0086): FRD01_RS19820 (WP_249756230.1, 1367 aa)
- RpoD, DNA-directed RNA polymerase, sigma subunit (sigma70/sigma32) (COG0568): FRD01_RS04580 (WP_249756005.1, 540 aa), FRD01_RS07265 (WP_249756091.1, 149 aa), FRD01_RS10945 (WP_146959543.1, 590 aa), FRD01_RS11800 (WP_249756201.1, 339 aa)
- RpoE, DNA-directed RNA polymerase specialized sigma subunit, sigma24 family (COG1595): FRD01_RS00695 (WP_146956694.1, 256 aa), FRD01_RS04425 (WP_146957995.1, 224 aa), FRD01_RS07015 (WP_249756083.1, 190 aa), FRD01_RS11765 (WP_146959853.1, 195 aa), FRD01_RS12955 (WP_146960267.1, 181 aa), FRD01_RS14925 (WP_146960979.1, 182 aa), FRD01_RS15025 (WP_249755651.1, 223 aa), FRD01_RS15365 (WP_146961150.1, 192 aa), FRD01_RS16825 (WP_146961684.1, 205 aa), FRD01_RS17125 (WP_146961793.1, 223 aa), FRD01_RS17440 (WP_146961904.1, 202 aa), FRD01_RS17975 (WP_146962100.1, 224 aa), FRD01_RS19230 (WP_146962560.1, 233 aa), FRD01_RS20455 (WP_249755783.1, 196 aa), FRD01_RS22530 (WP_146963218.1, 225 aa)
- RpoN, DNA-directed RNA polymerase specialized sigma subunit, sigma54 homolog (COG1508): FRD01_RS17955 (WP_146962093.1, 485 aa)
- RpoZ, DNA-directed RNA polymerase, subunit K/omega (COG1758): FRD01_RS12235 (WP_146960021.1, 82 aa)
- FliA, DNA-directed RNA polymerase specialized sigma subunit (COG1191): FRD01_RS13505 (WP_146960473.1, 234 aa), FRD01_RS15505 (WP_146961200.1, 241 aa)
Not found in this genome: RpoE (COG3343), RpoEps (COG5503), RpoF (COG1460), RPB5 (COG2012), RPB7 (COG1095), RPB9 (COG1594), RPB11 (COG1761), RPC10 (COG1996)

Pathway or system: RNA polymerase.
